Organism: Gallionella capsiferriformans ES-2. Proteins placed by automatic annotation (unreviewed entries).

Sub-pathway: 2-amino-4-hydroxy-6-hydroxymethyl-7,8-dihydropteridine diphosphate from 7,8-dihydroneopterin triphosphate
Step 3 of 4: dihydroneopterin aldolase (EC 4.1.2.25); 7,8-dihydroneopterin epimerase (EC 5.1.99.8). Genes: Galf_0204 (D9SIX3)
  7,8-dihydroneopterin = 6-hydroxymethyl-7,8-dihydropterin + glycolaldehyde [RHEA:10540]
  7,8-dihydroneopterin = 7,8-dihydromonapterin [RHEA:45328]

Sub-pathway: 7,8-dihydrofolate from 2-amino-4-hydroxy-6-hydroxymethyl-7,8-dihydropteridine diphosphate and 4-aminobenzoate
Step 1 of 2: dihydropteroate synthase (EC 2.5.1.15). Genes: Galf_2252 (D9SIU3)
  (7,8-dihydropterin-6-yl)methyl diphosphate + 4-aminobenzoate = 7,8-dihydropteroate + diphosphate [RHEA:19949]
Step 2 of 2: tetrahydrofolate synthase (EC 6.3.2.17); dihydrofolate synthase (EC 6.3.2.12). Genes: Galf_0502 (D9SC81)
  (6S)-5,6,7,8-tetrahydrofolyl-(gamma-L-Glu)(n) + L-glutamate + ATP = (6S)-5,6,7,8-tetrahydrofolyl-(gamma-L-Glu)(n+1) + ADP + phosphate + H(+) [RHEA:10580]
  7,8-dihydropteroate + L-glutamate + ATP = 7,8-dihydrofolate + ADP + phosphate + H(+) [RHEA:23584]
  10-formyltetrahydrofolyl-(gamma-L-Glu)(n) + L-glutamate + ATP = 10-formyltetrahydrofolyl-(gamma-L-Glu)(n+1) + ADP + phosphate + H(+) [RHEA:51904]
  (6R)-5,10-methylenetetrahydrofolyl-(gamma-L-Glu)(n) + L-glutamate + ATP = (6R)-5,10-methylenetetrahydrofolyl-(gamma-L-Glu)(n+1) + ADP + phosphate + H(+) [RHEA:51912]

Sub-pathway: 5,6,7,8-tetrahydrofolate from 7,8-dihydrofolate
Step 1 of 1: dihydrofolate reductase (EC 1.5.1.3). Genes: Galf_0418 (D9SJW3)
  (6S)-5,6,7,8-tetrahydrofolate + NADP(+) = 7,8-dihydrofolate + NADPH + H(+) [RHEA:15009]

Not placed at a step:
Other members. Genes: Galf_2150 (D9SIJ2)

Pathway: tetrahydrofolate biosynthesis (cofactor biosynthesis) in Gallionella capsiferriformans ES-2.
